Organism: Clostridium collagenovorans DSM 3089. Proteins placed by automatic annotation (unreviewed entries).

Sub-pathway: L-asparagine from L-aspartate (ammonia route)
Step 1 of 1: aspartate--ammonia ligase (EC 6.3.1.1). Genes: asnA (SAMN02745196_01466, A0A1M5W0B2)
  L-aspartate + NH4(+) + ATP = L-asparagine + AMP + diphosphate + H(+) [RHEA:11372]

Pathway: L-asparagine biosynthesis (amino-acid biosynthesis) in Clostridium collagenovorans DSM 3089.
